Alpha-ribazole biosynthesis in Mycolicibacterium poriferae

Class: Nucleoside biosynthesis. Proteins placed by automatic annotation (unreviewed entries).

Sub-pathway: alpha-ribazole from 5,6-dimethylbenzimidazole
Step 1 of 2: nicotinate-nucleotide--dimethylbenzimidazole phosphoribosyltransferase (EC 2.4.2.21). Genes: cobT (MPOR_38770, A0A6N4VE17)
  5,6-dimethylbenzimidazole + nicotinate beta-D-ribonucleotide = alpha-ribazole 5'-phosphate + nicotinate + H(+) [RHEA:11196]
